Secondary bile acid biosynthesis - Amycolatopsis bartoniae
KEGG pathway abar00121
Organism: Amycolatopsis bartoniae (Prokaryotes > Bacteria > Actinomycetota > Amycolatopsis)
The steps and any description are KEGG's general ones. This genome's genes are matched to them by orthology.
Class: Metabolism > Lipid metabolism

The secondary bile acids are derived from the primary bile acids by the enzymatic action of intestinal bacteria through the process of deconjugation and dehydroxylation. The secondary bile acids in humans include deoxycholic acid and lithocholic acid, formed from the 7alpha-dehydroxylation of cholic acid and chenodeoxycholic acid, respectively.

Genes
  AMYBAR_005795: SDR family oxidoreductase [K00076; EC 1.1.1.159]
